AMP biosynthesis via salvage pathway in Dietzia timorensis

Class: Purine metabolism. Proteins placed by automatic annotation (unreviewed entries).

Sub-pathway: AMP from ADP
Step 1 of 1: adenylate kinase (EC 2.7.4.3). Genes: adk (BJL86_2377, A0A173LNP2)
  AMP + ATP = 2 ADP [RHEA:12973]

Sub-pathway: AMP from adenine
Step 1 of 1: adenine phosphoribosyltransferase (EC 2.4.2.7). Genes: apt (BJL86_1748, A0A173LLM2)
  AMP + diphosphate = 5-phospho-alpha-D-ribose 1-diphosphate + adenine [RHEA:16609]
